Naphthalene degradation - Cupriavidus metallidurans
KEGG pathway rme00626
Organism: Cupriavidus metallidurans (Prokaryotes > Bacteria > Betaproteobacteria > Cupriavidus)
Derived from the reference map by orthology, which does not show that the pathway is active here.
Class: Metabolism > Xenobiotics biodegradation and metabolism

Reactions:
  Salicylate => 2,5-Dihydroxybenzoate. Salicylate + NADH + Oxygen + H+ <=> 2,5-Dihydroxybenzoate + NAD+ + H2O (R07709, EC 1.14.13.172). Catalysed by salicylate 5-hydroxylase small subunit: nagH (Rmet_3712).
  Salicylate => 2,5-Dihydroxybenzoate. Salicylate + NADPH + Oxygen + H+ <=> 2,5-Dihydroxybenzoate + NADP+ + H2O (R07710, EC 1.14.13.172). Catalysed by salicylate 5-hydroxylase small subunit: nagH.
  1-Hydroxymethylnaphthalene => 1-Naphthaldehyde. 1-Hydroxymethylnaphthalene + NAD+ <=> 1-Naphthaldehyde + NADH + H+ (R06917, EC 1.1.1.1). Catalysed by S-(hydroxymethyl)glutathione dehydrogenase / alcohol dehydrogenase: Rmet_0545, frmA (Rmet_4784); alcohol dehydrogenase, propanol-preferring: adh (Rmet_1093), Rmet_5545.
  (2-Naphthyl)methanol => 2-Naphthaldehyde. (2-Naphthyl)methanol + NAD+ <=> 2-Naphthaldehyde + NADH + H+ (R06927, EC 1.1.1.1). Catalysed by S-(hydroxymethyl)glutathione dehydrogenase / alcohol dehydrogenase: Rmet_0545, frmA; alcohol dehydrogenase, propanol-preferring: adh, Rmet_5545.
